Coenzyme A biosynthesis in Saccharopolyspora flava

Class: Cofactor biosynthesis. Proteins placed by automatic annotation (unreviewed entries).

Sub-pathway: CoA from (R)-pantothenate
Step 1 of 5: pantothenate kinase (EC 2.7.1.33). Genes: coaA (SAMN05660874_00060, A0A1I6NSM5), coaX (SAMN05660874_02045, A0A1I6QXM4)
  (R)-pantothenate + ATP = (R)-4'-phosphopantothenate + ADP + H(+) [RHEA:16373]
Step 3 of 5: phosphopantothenoylcysteine decarboxylase (EC 4.1.1.36); phosphopantothenate--cysteine ligase (CTP) (EC 6.3.2.5). Genes: coaBC (SAMN05660874_05444, A0A1I6UZX5)
  N-[(R)-4-phosphopantothenoyl]-L-cysteine + H(+) = (R)-4'-phosphopantetheine + CO2 [RHEA:16793]
  (R)-4'-phosphopantothenate + L-cysteine + CTP = N-[(R)-4-phosphopantothenoyl]-L-cysteine + CMP + diphosphate + H(+) [RHEA:19397]
Step 4 of 5: pantetheine-phosphate adenylyltransferase (EC 2.7.7.3). Genes: coaD (SAMN05660874_00561, A0A1I6P943)
  (R)-4'-phosphopantetheine + ATP + H(+) = 3'-dephospho-CoA + diphosphate [RHEA:19801]
Step 5 of 5: dephospho-CoA kinase (EC 2.7.1.24). Genes: coaE (SAMN05660874_02294, A0A1I6RK26)
  3'-dephospho-CoA + ATP = ADP + CoA + H(+) [RHEA:18245]
